A KEGG organism pathway
Organism: Thiolapillus brandeum (Prokaryotes > Bacteria > other Gammaproteobacteria > Thiolapillus)
Derived from the reference map by orthology, which does not show that the pathway is active here.

Reactions
  L-Tyrosine => L-Tyrosyl-tRNA(Tyr). ATP + L-Tyrosine + tRNA(Tyr) <=> AMP + Diphosphate + L-Tyrosyl-tRNA(Tyr) (R02918, EC 6.1.1.1). Catalysed by tyrosyl-tRNA synthetase: TBH_C2660.
  L-Alanine => L-Alanyl-tRNA. ATP + L-Alanine + tRNA(Ala) <=> AMP + Diphosphate + L-Alanyl-tRNA (R03038, EC 6.1.1.7). Catalysed by alanyl-tRNA synthetase: TBH_C1936.
  L-Arginine => L-Arginyl-tRNA(Arg). ATP + L-Arginine + tRNA(Arg) <=> AMP + Diphosphate + L-Arginyl-tRNA(Arg) (R03646, EC 6.1.1.19). Catalysed by arginyl-tRNA synthetase: argS (TBH_C0047).
  L-Asparaginyl-tRNA(Asn) => L-Aspartyl-tRNA(Asn). L-Asparaginyl-tRNA(Asn) + L-Glutamate + Orthophosphate + ADP <=> L-Aspartyl-tRNA(Asn) + L-Glutamine + ATP + H2O (R04212, EC 6.3.5.6). Catalysed by aspartyl-tRNA(Asn)/glutamyl-tRNA(Gln) amidotransferase subunit A: TBH_C0267; aspartyl-tRNA(Asn)/glutamyl-tRNA(Gln) amidotransferase subunit B: TBH_C0268; aspartyl-tRNA(Asn)/glutamyl-tRNA(Gln) amidotransferase subunit C: TBH_C0266.
  L-Cysteine => L-Cysteinyl-tRNA(Cys). ATP + L-Cysteine + tRNA(Cys) <=> AMP + Diphosphate + L-Cysteinyl-tRNA(Cys) (R03650, EC 6.1.1.16). Catalysed by cysteinyl-tRNA synthetase: TBH_C1334.
  L-Glutamine => Glutaminyl-tRNA. ATP + L-Glutamine + tRNA(Gln) <=> AMP + Diphosphate + Glutaminyl-tRNA (R03652, EC 6.1.1.18). Catalysed by glutaminyl-tRNA synthetase: TBH_C1597.
  Glutaminyl-tRNA => L-Glutamyl-tRNA(Gln). Glutaminyl-tRNA + L-Glutamate + Orthophosphate + ADP <=> L-Glutamyl-tRNA(Gln) + L-Glutamine + ATP + H2O (R03905, EC 6.3.5.7). Catalysed by aspartyl-tRNA(Asn)/glutamyl-tRNA(Gln) amidotransferase subunit A: TBH_C0267; aspartyl-tRNA(Asn)/glutamyl-tRNA(Gln) amidotransferase subunit B: TBH_C0268; aspartyl-tRNA(Asn)/glutamyl-tRNA(Gln) amidotransferase subunit C: TBH_C0266.
  Glycine => Glycyl-tRNA(Gly). ATP + Glycine + tRNA(Gly) <=> AMP + Diphosphate + Glycyl-tRNA(Gly) (R03654, EC 6.1.1.14). Catalysed by glycyl-tRNA synthetase alpha chain: TBH_C0009; glycyl-tRNA synthetase beta chain: TBH_C0008.
  L-Histidine => L-Histidyl-tRNA(His). ATP + L-Histidine + tRNA(His) <=> AMP + Diphosphate + L-Histidyl-tRNA(His) (R03655, EC 6.1.1.21). Catalysed by histidyl-tRNA synthetase: TBH_C1897.
  L-Isoleucine => L-Isoleucyl-tRNA(Ile). ATP + L-Isoleucine + tRNA(Ile) <=> AMP + Diphosphate + L-Isoleucyl-tRNA(Ile) (R03656, EC 6.1.1.5). Catalysed by isoleucyl-tRNA synthetase: TBH_C1031.
  L-Leucine => L-Leucyl-tRNA. ATP + L-Leucine + tRNA(Leu) <=> AMP + Diphosphate + L-Leucyl-tRNA (R03657, EC 6.1.1.4). Catalysed by leucyl-tRNA synthetase: leuS (TBH_C2738).
  L-Lysine => L-Lysyl-tRNA. ATP + L-Lysine + tRNA(Lys) <=> AMP + Diphosphate + L-Lysyl-tRNA (R03658, EC 6.1.1.6). Catalysed by lysyl-tRNA synthetase, class II: TBH_C1180.
  L-Methionine => L-Methionyl-tRNA. ATP + L-Methionine + tRNA(Met) <=> AMP + Diphosphate + L-Methionyl-tRNA (R03659, EC 6.1.1.10). Catalysed by methionyl-tRNA synthetase: TBH_C2083.
  L-Methionyl-tRNA + 10-Formyltetrahydrofolate <=> Tetrahydrofolate + N-Formylmethionyl-tRNA (R03940, EC 2.1.2.9). Catalysed by methionyl-tRNA formyltransferase: TBH_C0408.
  L-Phenylalanine => L-Phenylalanyl-tRNA(Phe). ATP + L-Phenylalanine + tRNA(Phe) <=> AMP + Diphosphate + L-Phenylalanyl-tRNA(Phe) (R03660, EC 6.1.1.20). Catalysed by phenylalanyl-tRNA synthetase alpha chain: TBH_C1315; phenylalanyl-tRNA synthetase beta chain: TBH_C1316.
  L-Proline => L-Prolyl-tRNA(Pro). ATP + L-Proline + tRNA(Pro) <=> AMP + Diphosphate + L-Prolyl-tRNA(Pro) (R03661, EC 6.1.1.15). Catalysed by prolyl-tRNA synthetase: proS (TBH_C2377).
  L-Serine => L-Seryl-tRNA(Ser). ATP + L-Serine + tRNA(Ser) <=> AMP + Diphosphate + L-Seryl-tRNA(Ser) (R03662, EC 6.1.1.11). Catalysed by seryl-tRNA synthetase: TBH_C1307.
  L-Threonine => L-Threonyl-tRNA(Thr). ATP + L-Threonine + tRNA(Thr) <=> AMP + Diphosphate + L-Threonyl-tRNA(Thr) (R03663, EC 6.1.1.3). Catalysed by threonyl-tRNA synthetase: TBH_C1311.
  L-Tryptophan => L-Tryptophanyl-tRNA(Trp). ATP + L-Tryptophan + tRNA(Trp) <=> AMP + Diphosphate + L-Tryptophanyl-tRNA(Trp) (R03664, EC 6.1.1.2). Catalysed by tryptophanyl-tRNA synthetase: TBH_C0996.
  L-Valine => L-Valyl-tRNA(Val). ATP + L-Valine + tRNA(Val) <=> AMP + Diphosphate + L-Valyl-tRNA(Val) (R03665, EC 6.1.1.9). Catalysed by valyl-tRNA synthetase: TBH_C1260.
  L-Aspartate => L-Aspartyl-tRNA(Asp). tRNA(Asp) + L-Aspartate + ATP <=> L-Aspartyl-tRNA(Asp) + Diphosphate + AMP (R05577, EC 6.1.1.12). Catalysed by aspartyl-tRNA synthetase: aspS (TBH_C2254).
  L-Glutamate => L-Glutamyl-tRNA(Glu). tRNA(Glu) + L-Glutamate + ATP <=> L-Glutamyl-tRNA(Glu) + Diphosphate + AMP (R05578, EC 6.1.1.17). Catalysed by glutamyl-tRNA synthetase: TBH_C1598.
  L-Serine => L-Seryl-tRNA(Sec). ATP + L-Serine + tRNA(Sec) <=> AMP + Diphosphate + L-Seryl-tRNA(Sec) (R08218, EC 6.1.1.11). Catalysed by seryl-tRNA synthetase: TBH_C1307.

Other genes on the map
  TBH_T22: tRNA-Ala [K14218]
  TBH_T36: tRNA-Ala [K14218]
  TBH_T27: tRNA-Arg [K14219]
  TBH_T29: tRNA-Arg [K14219]
  TBH_T33: tRNA-Arg [K14219]
  TBH_T23: tRNA-Asn [K14220]
  TBH_T11: tRNA-Asp [K14221]
  TBH_T15: tRNA-Cys [K14222]
  TBH_T02: tRNA-Gln [K14223]
  TBH_T21: tRNA-Glu [K14224]
  TBH_T04: tRNA-Gly [K14225]
  TBH_T14: tRNA-Gly [K14225]
  TBH_T13: tRNA-His [K14226]
  TBH_T37: tRNA-Ile [K14227]
  TBH_T08: tRNA-Leu [K14228]
  TBH_T09: tRNA-Leu [K14228]
  TBH_T16: tRNA-Leu [K14228]
  TBH_T19: tRNA-Leu [K14228]
  TBH_T28: tRNA-Leu [K14228]
  TBH_T32: tRNA-Lys [K14229]
  TBH_T07: tRNA-Met [K14230]
  TBH_T26: tRNA-Met [K14230]
  TBH_T31: tRNA-Met [K14230]
  TBH_T34: tRNA-Phe [K14231]
  TBH_T12: tRNA-Pro [K14232]
  TBH_T17: tRNA-Pro [K14232]
  TBH_T24: tRNA-Pro [K14232]
  TBH_T18: tRNA-Ser [K14233]
  TBH_T20: tRNA-Ser [K14233]
  TBH_T30: tRNA-Ser [K14233]
  TBH_T01: tRNA-Thr [K14234]
  TBH_T05: tRNA-Thr [K14234]
  TBH_T35: tRNA-Thr [K14234]
  TBH_T06: tRNA-Trp [K14235]
  TBH_T03: tRNA-Tyr [K14236]
  TBH_T10: tRNA-Val [K14237]
  TBH_T25: tRNA-Val [K14237]

This pathway is Aminoacyl-tRNA biosynthesis - Thiolapillus brandeum.
KEGG pathway tbn00970
Class: Genetic Information Processing > Translation
